Arginine and proline metabolism in Turneriella parva DSM 21527
Subsystem of EMBL GEMs Turneriella parva DSM 21527, a genome-scale metabolic model of Turneriella parva DSM 21527. It holds 34 reactions and 29 genes.
The model file names no subsystems; reactions are grouped by the subsystem or pathway that their identifiers have in BiGG, VMH, KEGG or MetaCyc, so a group may be only a fragment of its pathway.

reaction | equation | compartment | EC | gene rule | PMID
ACODA: Acetylornithine deacetylase | N2-Acetyl-L-ornithine + H2O -> Acetate + Ornithine | cytosol | 3.5.1.16 | - | -
OCBT: Ornithine carbamoyltransferase | Carbamoyl phosphate + Ornithine <-> L-Citrulline + H+ + Phosphate | cytosol | 2.1.3.3 | WP_014805123.1 | -
ARGSS: Argininosuccinate synthase | L-Aspartate + ATP + L-Citrulline -> AMP + N(omega)-(L-Arginino)succinate + H+ + Diphosphate | cytosol | 6.3.4.5 | WP_014803988.1 | -
ARGSL: Argininosuccinate lyase | N(omega)-(L-Arginino)succinate <-> L-Arginine + Fumarate | cytosol | 4.3.2.1 | WP_014804258.1 | -
AST: Arginine succinyltransferase | L-Arginine + Succinyl-CoA -> CoA + H+ + N2-Succinyl-L-arginine | cytosol | 2.3.1.109 | - | -
SADH: Succinylarginine dihydrolase | 2 H+ + 2 H2O + N2-Succinyl-L-arginine -> CO2 + 2 Ammonium + N2-Succinyl-L-ornithine | cytosol | 3.5.3.23 | WP_014804995.1 | -
SOTA: Succinylornithine transaminase | 2-Oxoglutarate + N2-Succinyl-L-ornithine -> L-Glutamate + N2-Succinyl-L-glutamate 5-semialdehyde | cytosol | 2.6.1.81 | WP_014804995.1 | -
ACGS: N-acetylglutamate synthase | Acetyl-CoA + L-Glutamate -> N-Acetyl-L-glutamate + CoA + H+ | cytosol | 2.3.1.1 | WP_014803150.1 or WP_083847704.1 | -
ACGK: Acetylglutamate kinase | N-Acetyl-L-glutamate + ATP -> N-Acetyl-L-glutamyl 5-phosphate + ADP | cytosol | 2.7.2.8 | WP_014803928.1 | -
AGPR: N-acetyl-g-glutamyl-phosphate reductase | N-Acetyl-L-glutamate 5-semialdehyde + NADP+ + Phosphate <-> N-Acetyl-L-glutamyl 5-phosphate + H+ + NADPH | cytosol | 1.2.1.38 | WP_014804151.1 | -
ACOTA: Acetylornithine transaminase | N2-Acetyl-L-ornithine + 2-Oxoglutarate <-> N-Acetyl-L-glutamate 5-semialdehyde + L-Glutamate | cytosol | 2.6.1.11 | WP_014804995.1 | -
GLU5K: Glutamate 5-kinase | ATP + L-Glutamate -> ADP + L-Glutamate 5-phosphate | cytosol | 2.7.2.11 | WP_014803353.1 | -
G5SD: Glutamate-5-semialdehyde dehydrogenase | L-Glutamate 5-phosphate + H+ + NADPH -> L-Glutamate 5-semialdehyde + NADP+ + Phosphate | cytosol | 1.2.1.41 | WP_014803869.1 | -
G5SADs: L-glutamate 5-semialdehyde dehydratase (spontaneous) | L-Glutamate 5-semialdehyde -> 1-Pyrroline-5-carboxylate + H+ + H2O | cytosol | - | none (spontaneous) | -
P5CR: Pyrroline-5-carboxylate reductase | 1-Pyrroline-5-carboxylate + 2 H+ + NADPH -> NADP+ + L-Proline | cytosol | 1.5.1.2 | WP_014804159.1 | -
P5CRx: Pyrroline-5-carboxylate reductase(nadh) | 1-Pyrroline-5-carboxylate + 2 H+ + NADH -> NAD+ + L-Proline | cytosol | 1.5.99.8 | WP_014804159.1 | -
G5SD2: Glutamate 5 semialdehyde dehydrogenase | L-Glutamate 5-phosphate + H+ + NADH -> L-Glutamate 5-semialdehyde + NAD+ + Phosphate | cytosol | 1.2.1.41 | WP_014803869.1 | -
UNK3: 2-keto-4-methylthiobutyrate transamination | L-Glutamate + 2-keto-4-methylthiobutyrate -> 2-Oxoglutarate + L-Methionine | cytosol | 2.6.1.5, 2.6.1.57 | WP_014803680.1 | -
ABTA: 4-aminobutyrate transaminase | 4-Aminobutanoate + 2-Oxoglutarate -> L-Glutamate + Succinic semialdehyde | cytosol | 2.6.1.19 | WP_014805235.1 | -
SSALx: Succinate-semialdehyde dehydrogenase (NAD) | H2O + NAD+ + Succinic semialdehyde -> 2 H+ + NADH + Succinate | cytosol | 1.2.1.24 | WP_014802214.1 or WP_014804852.1 | -
SSALy: Succinate-semialdehyde dehydrogenase (NADP) | H2O + NADP+ + Succinic semialdehyde -> 2 H+ + NADPH + Succinate | cytosol | 1.2.1.79 | WP_014802214.1 or WP_014803564.1 or WP_014804852.1 | -
ORNTA: Ornithine transaminase | 2-Oxoglutarate + Ornithine -> L-Glutamate + L-Glutamate 5-semialdehyde | cytosol | 2.6.1.13 | WP_014804995.1 | -
PTRCTA: Putrescine Transaminase | 2-Oxoglutarate + Putrescine -> 4-Aminobutanal + L-Glutamate | cytosol | 2.6.1.82 | - | -
ABUTD: Aminobutyraldehyde dehydrogenase | 4-Aminobutanal + H2O + NAD+ -> 4-Aminobutanoate + 2 H+ + NADH | cytosol | 1.2.1.3 | WP_014801684.1 or WP_014804069.1 | -
SGSAD: Succinylglutamic semialdehyde dehydrogenase | H2O + NAD+ + N2-Succinyl-L-glutamate 5-semialdehyde -> 2 H+ + NADH + N2-Succinyl-L-glutamate | cytosol | 1.2.1.71 | - | -
SGDS: Succinylglutamate desuccinylase | H2O + N2-Succinyl-L-glutamate -> L-Glutamate + Succinate | cytosol | 3.5.1.96 | - | -
ORNDC: Ornithine Decarboxylase | H+ + Ornithine -> CO2 + Putrescine | cytosol | 4.1.1.17 | WP_014802425.1 | -
SPMS: Spermidine synthase | S-Adenosylmethioninamine + Putrescine -> 5-Methylthioadenosine + H+ + Spermidine | cytosol | 2.5.1.16 | WP_014801719.1 or WP_083847733.1 or WP_086014117.1 | -
MTAP: 5  methylthioadenosine phosphorylase | 5-Methylthioadenosine + Phosphate -> Adenine + 5-Methylthio-5-deoxy-D-ribose 1-phosphate | cytosol | 2.4.2.28 | WP_014801315.1 | -
MTRI: 5-methylthioribose-1-phosphate isomerase | 5-Methylthio-5-deoxy-D-ribose 1-phosphate <-> 5-Methylthio-5-deoxy-D-ribulose 1-phosphate | cytosol | 5.3.1.23 | WP_014803324.1 | -
MDRPD: 5-Methylthio-5-deoxy-D-ribulose 1-phosphate dehydratase | 5-Methylthio-5-deoxy-D-ribulose 1-phosphate -> H2O + 2,3-diketo-5-methylthio-1-phosphopentane | cytosol | 4.2.1.109 | WP_014805290.1 | -
DKMPPD3: 2,3-diketo-5-methylthio-1-phosphopentane degradation reaction | 3 H2O + 2 NAD+ + 2,3-diketo-5-methylthio-1-phosphopentane -> Formate + 4 H+ + 2 NADH + Phosphate + 2-keto-4-methylthiobutyrate | cytosol | - | - | -
ADMDC: Adenosylmethionine decarboxylase | S-Adenosyl-L-methionine + H+ -> S-Adenosylmethioninamine + CO2 | cytosol | 4.1.1.50 | WP_041948384.1 | -
CBPS: Carbamoyl-phosphate synthase (glutamine-hydrolysing) | 2 ATP + L-Glutamine + H2O + Bicarbonate -> 2 ADP + Carbamoyl phosphate + L-Glutamate + 2 H+ + Phosphate | cytosol | 6.3.5.5 | WP_014801686.1 or WP_014801961.1 or WP_014804796.1 or (WP_014801686.1 and WP_014801961.1) | -